Organism: Chanos chanos. Proteins placed by automatic annotation (unreviewed entries).

Sub-pathway: D-fructose 6-phosphate from N-acetylneuraminate
Step 4 of 5: N-acetylglucosamine-6-phosphate deacetylase (EC 3.5.1.25). Genes: amdhd2 (A0A6J2WZ26)
  N-acetyl-D-glucosamine 6-phosphate + H2O = D-glucosamine 6-phosphate + acetate [RHEA:22936]

Not placed at a step:
Member: N-acylglucosamine 2-epimerase (EC 5.1.3.8). Genes: renbp (A0A6J2W969)
  an N-acyl-D-glucosamine = an N-acyl-D-mannosamine [RHEA:19033]

Pathway: N-acetylneuraminate degradation (amino-sugar metabolism) in Chanos chanos.
